S-adenosyl-L-methionine biosynthesis in Pichia inconspicua

Class: Amino-acid biosynthesis. Proteins placed by automatic annotation (unreviewed entries).

Sub-pathway: S-adenosyl-L-methionine from L-methionine
Step 1 of 1: methionine adenosyltransferase (EC 2.5.1.6). Genes: CANINC_003753 (A0A4T0WXV1)
  L-methionine + ATP + H2O = S-adenosyl-L-methionine + phosphate + diphosphate [RHEA:21080]
